# Other glycan degradation - Leptolyngbya boryana
KEGG pathway lbo00511
Organism: Leptolyngbya boryana (Prokaryotes > Bacteria > Cyanobacteriota > Leptolyngbya)
Genes are placed on KEGG's reference pathway by orthology. The organism may not use every step.
Class: Metabolism > Glycan biosynthesis and metabolism

[Genes]
LBWT_31030: alpha-mannosidase [K01191; EC 3.2.1.24]
LBWT_34680: Glucosylceramidase [K17108; EC 3.2.1.45]
